phylloquinol biosynthesis

Organism: Zea mays CML228
Source: MaizeGDB_E2P2_CML228 E2P2 pathway table (computationally predicted pathway/genome database)

Identifier: PWY-5027
Synonyms: vitamin K1 biosynthesis; phylloquinone biosynthesis
Pathway class: Phylloquinol Biosynthesis; Vitamin Biosynthesis
Linked pathways: 1,4-dihydroxy-2-naphthoate -> 1,4-dihydroxy-2-naphthoate biosynthesis II (plants); chorismate -> chorismate biosynthesis I
Evidence in the reference record: computational

Summary (from the reference record of this pathway):
General background: Phylloquinone (vitamin K1, 2-methyl-3-phytyl-1,4-naphthoquinone) acts as the electron transfer cofactor A1 of photosystem I (PS I) in higher plants and cyanobacteria. In microbial organisms a very similar compound menaquinone (menaquinol-8 biosynthesis) plays an essential role in several anaerobic electron transport systems [PMID 8626063]. The chemical structure of menaquinone (vitamin K2) exhibits a partly unsaturated predominantly C-40 side chain whereas phylloquinone consists of a mostly saturated, C-20 phytyl side chain [PMID 15686525]. The biosynthesis of phylloquinone was studied in detail in the cyanobacteria Synechocystis sp. PCC 6803 and the genes encoding enzymes of this pathway were identified by comparison with genes encoding enzymes of the menaquinone biosynthetic pathway in Escherichia coli [PMID 8626063]. With the isolation and functional confirmation of the homolog genes in Synechocystis encoding for phytyl transferase, 1,4-dihydroxy-2-naphthoate synthase [PMID 10722690], 2-phytyl-1,4-naphthoquinone methyltransferase [PMID 11772039], SHCHC synthase and o-succinylbenzoic acid-CoA synthase most of the enzymatic steps of the phylloquinone bisoynthesis have been determined and proven to be highly identical with those in the menaquinone biosynthesis. The biosynthesis of certain components of the multienzyme complex PS I of cyanobacteria and plants such as phylloquinone have been found to follow analogous routes including corresponding enzymatic activities which reflects the function and phylogenetic origin of PS I in photosynthetic species. About the pathway: The enzymatic steps involved in the biosynthesis of phylloquinone in cyanobacteria and plants are almost identical to the biosynthetic route leading to the microbial complement menaquinone. However, it has been demonstrated in cell suspensions of Galium mollugo that the formation of the key intermediate 1,4-dihydroxy-2-naphtoate (DHNA) preferably occurs via 4-(2'-carboxyphenyl)-4-oxobutyryl CoA. The o-succinylbenzoate CoA ligase catalyzes the attachment of the CoA to the C1 of the side chain of o-succinylbenzoate (OSB), creating the "aliphatic" variant of o-succinylbenzoate-CoA instead of forming the "aromatic" isomer where the CoA ester is attached to the aromatic carboxyl group. The following reaction, the prenylation of DHNA is the discernible step between phylloquinone and menaquinone biosynthesis. The DHNA phytyltransferase catalyzes the attachment of a C-20 phytyl side chain leading to demethylphylloquinone [PMID 15686525], whereas the microbial DHNA octaprenyltransferase attaches a C-40 side chain forming demethylmenaquinone-8. It has been found that phylloquinone is not absolutely required for efficient electron transfer in PS I [PMID 10722690]. In Synechocystis sp. PCC 6803 benzoquinones such as plastoquinone-9, usually acting as secondary electron acceptor in PS II [PMID 11470786] [PMID 15681848] can efficiently replace phylloquinone in the A1-site of PS I as a one-electron cofactor. However, as shown in an Arabidopsis mutant the deficiency of phylloquinone causes distortions in the thylakoid structure of chloroplasts, may abolish PS I and affects the functionality of PS II [PMID 15686525].

Steps:
1. 1,4-dihydroxy-2-naphthoate + an oxidized electron carrier => 2-carboxy-1,4-naphthoquinone + a reduced two electron carrier (RXN-17066)
   no enzyme is linked to this step in the database
2. 2-carboxy-1,4-naphthoquinone + phytyl diphosphate + H+ => demethylphylloquinone + diphosphate + CO2 (EC 2.5.1.130; RXN-7568)
   enzyme: 2-carboxy-1,4-naphthoquinone phytyltransferase, encoded by Zm00022ab006980
3. demethylphylloquinone + NADPH + H+ => demethylphylloquinol + NADP+ (EC 1.6.5.12; RXN-17007)
   enzyme: demethylphylloquinone reductase, encoded by Zm00022ab378500
4. S-adenosyl-L-methionine + demethylphylloquinol => phylloquinol + S-adenosyl-L-homocysteine + H+ (EC 2.1.1.329; RXN-7569)
   enzyme: demethylphylloquinol methyltransferase, encoded by Zm00022ab432410

Genes (3): Zm00022ab006980, Zm00022ab378500, Zm00022ab432410
